Monobactam biosynthesis - Pseudomonas siliginis
KEGG pathway psii00261
Organism: Pseudomonas siliginis (Prokaryotes > Bacteria > other Gammaproteobacteria > Pseudomonas)
Derived from the reference map by orthology, which does not show that the pathway is active here.
Only part of this genome's gene assignments is listed here.
Class: Metabolism > Biosynthesis of other secondary metabolites

## Reactions
  Sulfate => Adenylyl sulfate. ATP + Sulfate <=> Diphosphate + Adenylyl sulfate (R00529, EC 2.7.7.4). Catalysed by bifunctional enzyme CysN/CysC: cysN (NF676_04975); sulfate adenylyltransferase subunit 2: cysD (NF676_04970).
  (2S,4S)-4-Hydroxy-2,3,4,5-tetrahydrodipicolinate => 2,3,4,5-Tetrahydrodipicolinate. 2,3,4,5-Tetrahydrodipicolinate + NAD+ + H2O <=> (2S,4S)-4-Hydroxy-2,3,4,5-tetrahydrodipicolinate + NADH + H+ (R04198, EC 1.17.1.8). Catalysed by 4-hydroxy-tetrahydrodipicolinate reductase: dapB (NF676_04420).
  (2S,4S)-4-Hydroxy-2,3,4,5-tetrahydrodipicolinate => 2,3,4,5-Tetrahydrodipicolinate. 2,3,4,5-Tetrahydrodipicolinate + NADP+ + H2O <=> (2S,4S)-4-Hydroxy-2,3,4,5-tetrahydrodipicolinate + NADPH + H+ (R04199, EC 1.17.1.8). Catalysed by 4-hydroxy-tetrahydrodipicolinate reductase: dapB.

## Other genes on the map
  asd (NF676_10165): aspartate-semialdehyde dehydrogenase [K00133; EC 1.2.1.11]
